Hopanoid biosynthesis in Methylocystis hirsuta

Class: Secondary metabolite biosynthesis. Proteins placed by automatic annotation (unreviewed entries).

Other members. Genes: shc (D1O30_18385, A0A3M9XWH6)
